Heme A biosynthesis in Lederbergia lenta

Class: Porphyrin-containing compound metabolism. Proteins placed by automatic annotation (unreviewed entries).

Sub-pathway: heme A from heme O
Step 1 of 1: heme a synthase (EC 1.17.99.9). Genes: ctaA (NCTC4824_02795, A0A2X4WPE9)
  Fe(II)-heme o + 2 A + H2O = Fe(II)-heme a + 2 AH2 [RHEA:63388]
